Cryptococcus neoformans var. grubii H99 (sysyboom/iCNG99): Steroid biosynthesis
Organism: Cryptococcus neoformans
47 reactions and 17 genes.

reaction | equation | compartment | EC | gene rule | PMID
R00702_c: farnesyl-diphosphate:farnesyl-diphosphate farnesyltransferase | 2 trans,trans-Farnesyl diphosphate -> Presqualene diphosphate + H+ + Diphosphate | cytoplasm | 2.5.1.21, 2.5.1.96, 2.5.1.103 | CNAG_07510 | -
R02872_c: presqualene-diphosphate diphosphate-lyase (reducing, squalene-forming) | Presqualene diphosphate + NADPH -> Squalene + NADP+ + Diphosphate | cytoplasm | 1.3.1.96, 2.5.1.21 | CNAG_07510 | -
R02874_er: squalene,NADPH-hemoprotein:oxygen oxidoreductase (2,3-epoxidizing) | Squalene + Oxygen + 2 H+ + [Reduced NADPH---hemoprotein reductase] -> H2O + [Oxidized NADPH---hemoprotein reductase] + (S)-2,3-Epoxysqualene | endoplasmic reticulum | 1.14.14.17 | CNAG_06829 | -
R03199_er: (S)-2,3-Epoxysqualene mutase (cyclizing, lanosterol-forming) | (S)-2,3-Epoxysqualene -> Lanosterol | endoplasmic reticulum | 5.4.99.7 | CNAG_01129 | -
R05640_er: lanosterol,[reduced NADPH---hemoprotein reductase]:oxygen oxidoreductase (14-methyl cleaving) | 3 Oxygen + Lanosterol + 5 H+ + 3 [Reduced NADPH---hemoprotein reductase] -> 4 H2O + Formate + 4,4-Dimethyl-5alpha-cholesta-8,14,24-trien-3beta-ol + 3 [Oxidized NADPH---hemoprotein reductase] | endoplasmic reticulum | 1.14.14.154 | CNAG_00040 | -
R05639_er: 4,4-dimethyl-5a-cholesta-8,24-dien-3b-ol:NADP+ D14-oxidoreductase | NADPH + H+ + 4,4-Dimethyl-5alpha-cholesta-8,14,24-trien-3beta-ol -> NADP+ + 14-Demethyllanosterol | endoplasmic reticulum | 1.3.1.70 | CNAG_00117 | -
R07509_er: 14-demethyllanosterol,ferrocytochrome-b5:oxygen oxidoreductase (hydroxylating) | 3 Oxygen + 5 H+ + 6 Ferrocytochrome b5 + 14-Demethyllanosterol -> 4 H2O + 6 Ferricytochrome b5 + 4alpha-Methylzymosterol-4-carboxylate | endoplasmic reticulum | 1.14.18.9 | CNAG_01737 | -
R07494_er: rxn07325 | NADP+ + 4alpha-Methylzymosterol-4-carboxylate -> NADPH + 3-Keto-4-methylzymosterol + CO2 | endoplasmic reticulum | 1.1.1.170 | CNAG_04605 | -
R07495_er: 4alpha-methylzymosterol:NADP+ 3-oxidoreductase | NADPH + H+ + 3-Keto-4-methylzymosterol -> NADP+ + 4alpha-Methylzymosterol | endoplasmic reticulum | 1.1.1.270 | CNAG_07437 | -
R12403_er: 4alpha-methylzymosterol,ferrocytochrome-b5:oxygen oxidoreductase (hydroxylating) | 3 Oxygen + 5 H+ + 6 Ferrocytochrome b5 + 4alpha-Methylzymosterol -> 4 H2O + 6 Ferricytochrome b5 + 4alpha-Carboxy-5alpha-cholesta-8,24-dien-3beta-ol | endoplasmic reticulum | 1.14.18.9 | CNAG_01737 | -
R12404_er: 4alpha-carboxy-5alpha-cholesta-8,24-dien-3beta-ol:NADP+ 3-oxidoreductase (decarboxylating) | NADP+ + 4alpha-Carboxy-5alpha-cholesta-8,24-dien-3beta-ol -> NADPH + CO2 + Zymosterone | endoplasmic reticulum | 1.1.1.170 | CNAG_04605 | -
R12405_er: zymosterol:NADP+ 3-oxidoreductase | NADPH + H+ + Zymosterone -> NADP+ + Zymosterol | endoplasmic reticulum | 1.1.1.270 | CNAG_07437 | -
R04427_er: S-Adenosyl-L-methionine:zymosterol C-methyltransferase | S-Adenosyl-L-methionine + Zymosterol -> S-Adenosyl-L-homocysteine + H+ + Fecosterol | endoplasmic reticulum | 2.1.1.41 | CNAG_03819 | -
R07497_er: C-8 sterol isomerase | Fecosterol -> Episterol | endoplasmic reticulum | - | CNAG_00854 | -
F00033_er | NADPH + H+ + Episterol -> NADP+ + Fungisterol | endoplasmic reticulum | 1.3.1.71 | CNAG_02830 | -
F00034_er | Oxygen + NADPH + H+ + Fungisterol -> NADP+ + 2 H2O + 24-Methylcholesta-7,22-dien-3beta-ol | endoplasmic reticulum | 1.14.19.41 | CNAG_06644 | -
F00035_er | Oxygen + 2 H+ + 2 Ferrocytochrome b5 + 24-Methylcholesta-7,22-dien-3beta-ol -> 2 H2O + 2 Ferricytochrome b5 + Ergosterol | endoplasmic reticulum | 1.14.19.20 | CNAG_00519 | -
R07491_er: episterol,ferrocytochrome b5:oxygen oxidoreductase 5,6-dehydrogenating | Oxygen + 2 H+ + 2 Ferrocytochrome b5 + Episterol -> 2 H2O + 2 Ferricytochrome b5 + 5-Dehydroepisterol | endoplasmic reticulum | 1.14.19.20 | CNAG_00519 | -
R07506_er: ergosta-5,7,24(28)-trien-3beta-ol,NADPH:oxygen oxidoreductase (22,23-dehydrogenating) | Oxygen + NADPH + H+ + 5-Dehydroepisterol -> NADP+ + 2 H2O + Ergosta-5,7,22,24(28)-tetraen-3beta-ol | endoplasmic reticulum | 1.14.19.41 | CNAG_06644 | -
R05641_er: ergosterol:NADP+ Delta24(24(1))-oxidoreductase | NADPH + H+ + Ergosta-5,7,22,24(28)-tetraen-3beta-ol -> NADP+ + Ergosterol | endoplasmic reticulum | 1.3.1.71 | CNAG_02830 | -
R12323_er: lanosterol,reduced ferredoxin:oxygen oxidoreductase (14-methyl cleaving) | 6 Reduced ferredoxin + 3 Oxygen + Lanosterol -> 6 Oxidized ferredoxin + 4 H2O + H+ + Formate + 4,4-Dimethyl-5alpha-cholesta-8,14,24-trien-3beta-ol | endoplasmic reticulum | 1.14.15.36 | CNAG_00040 | -
R05776_c: S-adenosyl-L-methionine:24-methylenelophenol C-methyltransferase | S-Adenosyl-L-methionine + 24-Methylenelophenol -> S-Adenosyl-L-homocysteine + H+ + 24-Ethylidenelophenol | cytoplasm | 2.1.1.143 | CNAG_03819 | -
R12379_c: 24-ethylidenelophenol,ferrocytochrome-b5:oxygen oxidoreductase (C-4alpha-methyl-hydroxylating) | 3 Oxygen + 5 H+ + 6 Ferrocytochrome b5 + 24-Ethylidenelophenol -> 4 H2O + 6 Ferricytochrome b5 + 4alpha-Carboxy-stigmasta-7,24(24(1))-dien-3beta-ol | cytoplasm | 1.14.18.11 | CNAG_01737 | -
R12376_c: 4alpha-carboxy-stigmasta-7,24(24(1))-dien-3beta-ol:NAD+ 3-oxidoreductase (decarboxylating) | NAD+ + 4alpha-Carboxy-stigmasta-7,24(24(1))-dien-3beta-ol -> NADH + CO2 + Avenastenone | cytoplasm | 1.1.1.418 | CNAG_04605 | -
R01462_ex: cholesterol ester acylhydrolase | H2O + Cholesterol ester -> Fatty acid + Cholesterol | extracellular | 3.1.1.13 | CNAG_02312 or CNAG_00594 or CNAG_04869 | -
R01462_m: cholesterol ester acylhydrolase | H2O + Cholesterol ester -> Fatty acid + Cholesterol | mitochondria | 3.1.1.13 | CNAG_02312 or CNAG_00594 or CNAG_04869 | -
R12378_c: 24-methylenelophenol,ferrocytochrome-b5:oxygen oxidoreductase (C-4alpha-methyl-hydroxylating) | 3 Oxygen + 5 H+ + 6 Ferrocytochrome b5 + 24-Methylenelophenol -> 4 H2O + 6 Ferricytochrome b5 + 3beta-Hydroxyergosta-7,24(24(1))-dien-4alpha-carboxylate | cytoplasm | 1.14.18.11 | CNAG_01737 | -
R12375_c: 3beta-hydroxyergosta-7,24(24(1))-dien-4alpha-carboxylate:NAD+ 3-oxidoreductase (decarboxylating) | NAD+ + 3beta-Hydroxyergosta-7,24(24(1))-dien-4alpha-carboxylate -> NADH + Episterone + CO2 | cytoplasm | 1.1.1.418 | CNAG_04605 | -
R03200_c: (S)-2,3-Epoxysqualene mutase (cyclizing, cycloartenol-forming) | (S)-2,3-Epoxysqualene -> Cycloartenol | cytoplasm | 5.4.99.8 | CNAG_01129 | -
R07481_c: rxn07312 | S-Adenosyl-L-methionine + Cycloartenol -> S-Adenosyl-L-homocysteine + H+ + 24-Methylidenecycloartanol | cytoplasm | 2.1.1.41 | CNAG_03819 | -
R12377_c: 24-methylidenecycloartanol,ferrocytochrome-b5:oxygen oxidoreductase (C-4alpha-methyl-hydroxylating) | 3 Oxygen + 5 H+ + 6 Ferrocytochrome b5 + 24-Methylidenecycloartanol -> 4 H2O + 6 Ferricytochrome b5 + 3beta-Hydroxy-4beta,14alpha-dimethyl-9beta,19-cyclo-5alpha-ergost-24(24(1))-en-4alpha-carboxylate | cytoplasm | 1.14.18.10 | CNAG_01737 | -
R12371_c: 3beta-hydroxy-4beta,14alpha-dimethyl-9beta,19-cyclo-5alpha-ergost-24(24(1))-en-4alpha-carboxylate:NAD+ 3-oxidoreductase (decarboxylating) | NAD+ + 3beta-Hydroxy-4beta,14alpha-dimethyl-9beta,19-cyclo-5alpha-ergost-24(24(1))-en-4alpha-carboxylate -> NADH + Cycloeucalenone + CO2 | cytoplasm | 1.1.1.418 | CNAG_04605 | -
R07215_c: lathosterol,ferrocytochrome b5:oxygen oxidoreductase 5,6-dehydrogenating | Oxygen + Lathosterol + 2 H+ + 2 Ferrocytochrome b5 -> 2 H2O + 2 Ferricytochrome b5 + 7-Dehydrocholesterol | cytoplasm | 1.14.19.20 | CNAG_00519 | -
R01451_c: Cholesterol:NAD+ delta7-oxidoreductase | NADH + H+ + 7-Dehydrocholesterol -> NAD+ + Cholesterol | cytoplasm | 1.3.1.21 | CNAG_00117 | -
R01461_c: Acyl-CoA:cholesterol O-acyltransferase | Cholesterol + Acyl-CoA -> 6 H+ + CoA + Cholesterol ester | cytoplasm | 2.3.1.26 | CNAG_05860 | -
R01462_c: cholesterol ester acylhydrolase | H2O + Cholesterol ester -> Fatty acid + Cholesterol | cytoplasm | 3.1.1.13 | CNAG_02312 or CNAG_00594 or CNAG_04869 | -
R01456_c: cholesterol:NADP+ delta7-oxidoreductase | NADPH + H+ + 7-Dehydrocholesterol -> NADP+ + Cholesterol | cytoplasm | 1.3.1.21 | CNAG_00117 | -
R07486_c: delta7-avenasterol,ferrocytochrome b5:oxygen oxidoreductase 5,6-dehydrogenating | Oxygen + 2 H+ + 2 Ferrocytochrome b5 + Delta7-Avenasterol -> 2 H2O + 2 Ferricytochrome b5 + 5-Dehydroavenasterol | cytoplasm | 1.14.19.20 | CNAG_00519 | -
R07487_c: rxn07318 | NADPH + H+ + 5-Dehydroavenasterol -> NADP+ + Isofucosterol | cytoplasm | 1.3.1.21 | CNAG_00117 | -
R07215_er: lathosterol,ferrocytochrome b5:oxygen oxidoreductase 5,6-dehydrogenating | Oxygen + Lathosterol + 2 H+ + 2 Ferrocytochrome b5 -> 2 H2O + 2 Ferricytochrome b5 + 7-Dehydrocholesterol | endoplasmic reticulum | 1.14.19.20 | CNAG_00519 | -
R07486_er: delta7-avenasterol,ferrocytochrome b5:oxygen oxidoreductase 5,6-dehydrogenating | Oxygen + 2 H+ + 2 Ferrocytochrome b5 + Delta7-Avenasterol -> 2 H2O + 2 Ferricytochrome b5 + 5-Dehydroavenasterol | endoplasmic reticulum | 1.14.19.20 | CNAG_00519 | -
R07483_c: rxn07314 | NADPH + H+ + 4alpha-Methyl-5alpha-ergosta-8,14,24(28)-trien-3beta-ol -> NADP+ + 4alpha-Methylfecosterol | cytoplasm | 1.3.1.70 | CNAG_00117 | -
R07492_c: rxn07323 | NADPH + H+ + 5-Dehydroepisterol -> NADP+ + 24-Methylenecholesterol | cytoplasm | 1.3.1.21 | CNAG_00117 | -
F00030_er | Oxygen + eburicol -> Obtusifoliol + H+ + Formate | endoplasmic reticulum | 1.14.14.154 | CNAG_00040 | -
R05731_er: obtusifoliol,[reduced NADPH---hemoprotein reductase]:oxygen oxidoreductase (14-methyl cleaving) | 3 Oxygen + Obtusifoliol + 5 H+ + 3 [Reduced NADPH---hemoprotein reductase] -> 4 H2O + Formate + 4alpha-Methyl-5alpha-ergosta-8,14,24(28)-trien-3beta-ol + 3 [Oxidized NADPH---hemoprotein reductase] | endoplasmic reticulum | 1.14.14.154 | CNAG_00040 | -
F00031_er | Oxygen + Obtusifoliol -> H+ + Formate + 4alpha-Methylfecosterol | endoplasmic reticulum | 1.14.14.154 | CNAG_00040 | -
F00032_er | Oxygen + 4alpha-Methylfecosterol -> H+ + Formate + Fecosterol | endoplasmic reticulum | 1.14.14.154 | CNAG_00040 | -